One subsystem of KBase model GCF_000017505.1, a genome-scale metabolic model of Anaeromyxobacter sp. Fw109-5: 4 reactions and 11 genes.
The model file names no subsystems; reactions are grouped by the subsystem or pathway that their identifiers have in BiGG, VMH, KEGG or MetaCyc, so a group may be only a fragment of its pathway.

reaction | equation | compartment | EC | gene rule | PMID
6-Amino-2-oxohexanoate cyclation | 2-Oxo-6-aminocaproate -> H2O + H+ + delta1-Piperideine-2-carboxylate | cytosol | - | - | -
L-Lysine 2,3-aminomutase | L-Lysine <-> L-beta-Lysine | cytosol | 5.4.3.2 | ANAE109_RS06715 and ANAE109_RS06710 | -
(3S)-3,6-Diaminohexanoate 5,6-aminomutase | L-beta-Lysine <-> (3S,5S)-3,5-Diaminocaproate | cytosol | 5.4.3.3 | ANAE109_RS12000 or ANAE109_RS12010 | -
Butanoyl-CoA:(acceptor) 2,3-oxidoreductase | NADH + H+ + Crotonyl-CoA -> NAD + Butyryl-CoA | cytosol | 1.3.1.44, 1.3.8.1 | ANAE109_RS14740 and ANAE109_RS21960 and ANAE109_RS14860 and ANAE109_RS10895 and ANAE109_RS10890 and ANAE109_RS11025 and ANAE109_RS12390 | -

Genes: ANAE109_RS06715, ANAE109_RS06710, ANAE109_RS14740, ANAE109_RS21960, ANAE109_RS14860, ANAE109_RS10895, ANAE109_RS10890, ANAE109_RS11025, ANAE109_RS12390, ANAE109_RS12000, ANAE109_RS12010

Subsystem: Lysine degradation